Organism: Hordeum vulgare
Source: MapMan bin assignment (PLAZA 5.0)

Small (6):
Horvu_MOREX_1H01G495100, Horvu_MOREX_6H01G474100, Horvu_MOREX_6H01G080200, Horvu_MOREX_7H01G220300, Horvu_MOREX_6H01G612800, Horvu_MOREX_3H01G201300

Protein (10):
Horvu_MOREX_2H01G064600, Horvu_MOREX_2H01G152100, Horvu_MOREX_2H01G575700, Horvu_MOREX_3H01G693200, Horvu_MOREX_4H01G146600, Horvu_MOREX_4H01G245100, Horvu_MOREX_4H01G345700, Horvu_MOREX_5H01G163300, Horvu_MOREX_5H01G230000, Horvu_MOREX_6H01G393100

RopGEF guanine nucleotide exchange factor activities (14):
Horvu_MOREX_1H01G339600, Horvu_MOREX_1H01G467300, Horvu_MOREX_1H01G557900, Horvu_MOREX_2H01G366600, Horvu_MOREX_2H01G588500, Horvu_MOREX_3H01G365900, Horvu_MOREX_3H01G439700, Horvu_MOREX_3H01G526600, Horvu_MOREX_4H01G018700, Horvu_MOREX_4H01G274700, Horvu_MOREX_5H01G505200, Horvu_MOREX_6H01G304000, Horvu_MOREX_6H01G414900, Horvu_MOREX_6H01G597700

Guanine nucleotide dissociation inhibitor (3):
Horvu_MOREX_1H01G620100, Horvu_MOREX_6H01G434200, Horvu_MOREX_3H01G578400

Effector activities (19):
Horvu_MOREX_6H01G177800, Horvu_MOREX_4H01G334000, Horvu_MOREX_2H01G660700, Horvu_MOREX_2H01G234300, Horvu_MOREX_2H01G711900, Horvu_MOREX_3H01G445300, Horvu_MOREX_3H01G437600, Horvu_MOREX_2H01G344700, Horvu_MOREX_4H01G430800, Horvu_MOREX_6H01G564200, Horvu_MOREX_4H01G084800, Horvu_MOREX_3H01G582500, Horvu_MOREX_3H01G583900, Horvu_MOREX_5H01G722500, Horvu_MOREX_5H01G117400, Horvu_MOREX_1H01G208100, Horvu_MOREX_1H01G494400, Horvu_MOREX_3H01G539300, Horvu_MOREX_1H01G081500

Interactive protein kinase (1):
Horvu_MOREX_6H01G035700

Interactive protein kinase (5):
Horvu_MOREX_2H01G695300, Horvu_MOREX_4H01G199500, Horvu_MOREX_7H01G596100, Horvu_MOREX_7H01G652600, Horvu_MOREX_7H01G674200

MapMan bin: Multi-process regulation > Rop-GTPase regulatory system
Identifier: 27.4
Parent bin: Multi-process regulation
Child terms with annotated genes: Multi-process regulation > Rop-GTPase regulatory system > small GTPase (ROP) (6); Multi-process regulation > Rop-GTPase regulatory system > ROP-activating protein (RopGAP) (10); Multi-process regulation > Rop-GTPase regulatory system > RopGEF guanine nucleotide exchange factor activities (14); Multi-process regulation > Rop-GTPase regulatory system > guanine nucleotide dissociation inhibitor (RopGDI) (3); Multi-process regulation > Rop-GTPase regulatory system > ROP GTPase effector activities (19); Multi-process regulation > Rop-GTPase regulatory system > GTPase interactive protein kinase (NCRK) (1); Multi-process regulation > Rop-GTPase regulatory system > GTPase interactive protein kinase (RBK/RRK) (5)
